Purine nucleoside salvage in Enterococcus quebecensis

Class: Purine metabolism. Proteins placed by automatic annotation (unreviewed entries).

Member: purine-nucleoside phosphorylase (EC 2.4.2.1). Genes: BCR23_09115 (A0A1E5GSD9)
  a purine 2'-deoxy-D-ribonucleoside + phosphate = a purine nucleobase + 2-deoxy-alpha-D-ribose 1-phosphate [RHEA:36431]
